EMBL GEMs Deinococcus apachensis DSM 19763: Energy Metabolism
Organism: Deinococcus apachensis DSM 19763
3 reactions and 2 genes.
The model file names no subsystems; reactions are grouped by the subsystem or pathway that their identifiers have in BiGG, VMH, KEGG or MetaCyc, so a group may be only a fragment of its pathway.

1. Quinon:iron(III) oxidoreductase (FERIRDe)
   2 Fe3+ [extracellular space] + Ubiquinol [cytosol] -> 2 Fe2+ [extracellular space] + 2 H+ [extracellular space] + Ubiquinone [cytosol]

2. Flavodoxin : nadp reductase (FLNDPR2r)
   2 Flavodoxin reduced + H+ + Nicotinamide adenine dinucleotide - reduced + 2 Nicotinamide adenine dinucleotide phosphate <-> 2 Flavodoxin semi oxidized + Nicotinamide adenine dinucleotide + 2 Nicotinamide adenine dinucleotide phosphate - reduced  (cytosol)

3. NAD:FAD oxidoreductase (NADFADOR)
   Flavin adenine dinucleotide reduced + 2 Nicotinamide adenine dinucleotide + Ferredoxin (reduced form 4:2) <-> Flavin adenine dinucleotide oxidized + 2 Nicotinamide adenine dinucleotide - reduced + Ferredoxin (oxidized form 4:2)  (cytosol)
   Genes: WP_019585824.1 and WP_019585825.1